A KEGG organism pathway
Organism: Candidatus Thiothrix putei (Prokaryotes > Bacteria > other Gammaproteobacteria > Thiothrix)
Genes are placed on KEGG's reference pathway by orthology. The organism may not use every step.
Only part of this genome's gene assignments is listed here.

## Reaction sequence 1 (genes listed for only part of it)
1) L-Aspartate => 4-Phospho-L-aspartate. Reaction R00480.
2) 4-Phospho-L-aspartate => L-Aspartate 4-semialdehyde. L-Aspartate 4-semialdehyde + Orthophosphate + NADP+ <=> 4-Phospho-L-aspartate + NADPH + H+ (R02291, EC 1.2.1.11). Catalysed by aspartate-semialdehyde dehydrogenase: QJT81_17045.
3) L-Aspartate 4-semialdehyde => (2S,4S)-4-Hydroxy-2,3,4,5-tetrahydrodipicolinate. L-Aspartate 4-semialdehyde + Pyruvate <=> (2S,4S)-4-Hydroxy-2,3,4,5-tetrahydrodipicolinate + H2O (R10147, EC 4.3.3.7). Catalysed by 4-hydroxy-tetrahydrodipicolinate synthase: dapA (QJT81_04350).
4) (2S,4S)-4-Hydroxy-2,3,4,5-tetrahydrodipicolinate => 2,3,4,5-Tetrahydrodipicolinate. 2,3,4,5-Tetrahydrodipicolinate + NAD+ + H2O <=> (2S,4S)-4-Hydroxy-2,3,4,5-tetrahydrodipicolinate + NADH + H+ (R04198, EC 1.17.1.8). Catalysed by 4-hydroxy-tetrahydrodipicolinate reductase: dapB (QJT81_13325). Alternatively: 2,3,4,5-Tetrahydrodipicolinate + NADP+ + H2O <=> (2S,4S)-4-Hydroxy-2,3,4,5-tetrahydrodipicolinate + NADPH + H+ (R04199, EC 1.17.1.8). Catalysed by 4-hydroxy-tetrahydrodipicolinate reductase: dapB.
5) 2,3,4,5-Tetrahydrodipicolinate => N-Succinyl-2-L-amino-6-oxoheptanedioate. Succinyl-CoA + 2,3,4,5-Tetrahydrodipicolinate + H2O <=> CoA + N-Succinyl-2-L-amino-6-oxoheptanedioate (R04365, EC 2.3.1.117). Catalysed by 2,3,4,5-tetrahydropyridine-2,6-dicarboxylate N-succinyltransferase: dapD (QJT81_10685).
6) N-Succinyl-2-L-amino-6-oxoheptanedioate <=> N-Succinyl-LL-2,6-diaminoheptanedioate. N-Succinyl-LL-2,6-diaminoheptanedioate + 2-Oxoglutarate <=> N-Succinyl-2-L-amino-6-oxoheptanedioate + L-Glutamate (R04475, EC 2.6.1.17). Catalysed by N-succinyldiaminopimelate aminotransferase: dapC (QJT81_10680).
7) N-Succinyl-LL-2,6-diaminoheptanedioate => LL-2,6-Diaminoheptanedioate. N-Succinyl-LL-2,6-diaminoheptanedioate + H2O <=> Succinate + LL-2,6-Diaminoheptanedioate (R02734, EC 3.5.1.18). Catalysed by succinyl-diaminopimelate desuccinylase: dapE (QJT81_16030).
8) LL-2,6-Diaminoheptanedioate <=> meso-2,6-Diaminoheptanedioate (R02735, EC 5.1.1.7). Catalysed by diaminopimelate epimerase: dapF (QJT81_02815).
9) meso-2,6-Diaminoheptanedioate => L-Lysine. meso-2,6-Diaminoheptanedioate <=> L-Lysine + CO2 (R00451, EC 4.1.1.20). Catalysed by diaminopimelate decarboxylase: lysA (QJT81_18855).

## Further reactions
* UDP-N-acetylmuramoyl-L-alanyl-gamma-D-glutamyl-meso-2,6-diaminopimelate => UDP-N-acetylmuramoyl-L-alanyl-D-glutamyl-6-carboxy-L-lysyl-D-alanyl-D-alanine. ATP + UDP-N-acetylmuramoyl-L-alanyl-gamma-D-glutamyl-meso-2,6-diaminopimelate + D-Alanyl-D-alanine <=> ADP + Orthophosphate + UDP-N-acetylmuramoyl-L-alanyl-D-glutamyl-6-carboxy-L-lysyl-D-alanyl-D-alanine (R04617, EC 6.3.2.10). Catalysed by UDP-N-acetylmuramoyl-tripeptide--D-alanyl-D-alanine ligase: murF (QJT81_06735).

The pathway described above: Lysine biosynthesis - Candidatus Thiothrix putei
KEGG pathway tput00300
Class: Metabolism > Amino acid metabolism

## Modules complete in this genome
* Lysine biosynthesis, succinyl-DAP pathway, aspartate => lysine (M00016)
